Thiamine diphosphate biosynthesis in Aptenodytes forsteri

Class: Cofactor biosynthesis. Proteins placed by automatic annotation (unreviewed entries).

Sub-pathway: thiamine diphosphate from thiamine
Step 1 of 1. Genes: AS27_07790 (A0A087QHR7)
  thiamine + UTP = thiamine diphosphate + UMP + H(+) [RHEA:79423]
